One subsystem of Fruitfly-GEM, a genome-scale metabolic model of Drosophila melanogaster, version 2.1.0: 179 reactions and 2 genes.

reaction | equation | compartment | EC | gene rule | PMID
cholesterol-ester plasma pool to cholesterol-ester-10,13,16,19-docosa conversion | cholesterol-ester plasma pool -> 0.0001 cholesterol-ester-10,13,16,19-docosa + 0.0001 cholesterol-ester-10,13,16-docosa + 0.0001 cholesterol-ester-10-hepta + 0.0001 cholesterol-ester-11,14,17-eico + 0.0001 cholesterol-ester-11,14-eicosa + 0.0001 cholesterol-ester-11-docose + 0.0001 cholesterol-ester-11-eico + 0.0001 cholesterol-ester-12,15,18,21-tetracosa + 0.0001 cholesterol-ester-13,16,19-doco + 0.0001 cholesterol-ester-13,16-docosa + 0.0001 cholesterol-ester-13-docose + 0.0001 cholesterol-ester-13-eicose + 0.0001 cholesterol-ester-13-octade + 0.0001 cholesterol-ester-15-tetra + 0.0041 cholesterol-ester-4,7,10,13,16,19-doco + 0.0001 cholesterol-ester-4,7,10,13,16-docosa + 0.0071 cholesteryl (5Z,8Z,11Z,14Z,17Z)-eicosapentaenoate + 0.0001 cholesterol-ester-5,8,11-eico + 0.0001 cholesterol-ester-5-tetra + 0.0001 cholesterol-ester-6,9,12,15,18,21-tetra + 0.0001 cholesterol-ester-6,9,12,15,18-tetraco + 0.0001 cholesterol-ester-6,9,12,15-octa + 0.0001 cholesterol-ester-6,9-octa + 0.0001 cholesterol-ester-7,10,13,16,19-docosa + 0.0001 cholesterol-ester-7,10,13,16-docosa + 0.0406 cholesterol-ester-7-hexa + 0.0001 cholesterol-ester-7-octade + 0.0001 cholesterol-ester-7-tetrade + 0.0001 cholesterol-ester-8,11,14,17-eico + 0.0001 cholesterol-ester-8,11-eico + 0.0001 cholesterol-ester-9,12,15,18,21-tetra + 0.0001 cholesterol-ester-9,12,15,18-tetraco + 0.0001 cholesterol-ester-9-eicose + 0.0001 cholesterol-ester-9-heptade + 0.0001 cholesterol-ester-9-octa + 0.0001 cholesterol-ester-9-tetrade + 0.0518 cholesterol-ester-arach + 0.0001 cholesterol-ester-cis-vac + 0.005 cholesterol-ester-dihomo-gamma + 0.0001 cholesterol-ester-docosa + 0.0001 cholesterol-ester-eico + 0.0001 cholesterol-ester-gamma-lin + 0.0001 cholesterol-ester-heneico + 0.0001 cholesterol-ester-hepta + 0.0001 cholesterol-ester-hexacosa + 0.0001 cholesterol-ester-hexecose + 0.0001 cholesterol-ester-laur + 0.5254 cholesterol-ester-lin + 0.0061 cholesterol-ester-linolen + 0.0081 cholesterol-ester-myrist + 0.0001 cholesterol-ester-nanode + 0.1958 cholesterol-ester-ol + 0.138 cholesterol-ester-palm + 0.0001 cholesterol-ester-palmn + 0.0001 cholesterol-ester-penta + 0.0132 cholesterol-ester-stea + 0.0001 cholesterol-ester-tetraco + 0.0001 cholesterol-ester-trico + 0.0001 cholesterol-ester-tridec | lysosome | - | - | -
Steryl-ester acylhydrolase | cholesterol-ester-10,13,16,19-docosa + H2O -> 10,13,16,19-docosatetraenoic acid + cholesterol + H+ | lysosome | 3.1.1.13 | Lip3 | -
Steryl-ester acylhydrolase | cholesterol-ester-10,13,16-docosa + H2O -> (10Z,13Z,16Z)-docosatrienoic acid + cholesterol + H+ | lysosome | 3.1.1.13 | Lip3 | -
Steryl-ester acylhydrolase | cholesterol-ester-10-hepta + H2O -> (10Z)-heptadecenoic acid + cholesterol + H+ | lysosome | 3.1.1.13 | Lip3 | -
Steryl-ester acylhydrolase | cholesterol-ester-11,14,17-eico + H2O -> (11Z,14Z,17Z)-eicosatrienoic acid + cholesterol + H+ | lysosome | 3.1.1.13 | Lip3 | -
Steryl-ester acylhydrolase | cholesterol-ester-11,14-eicosa + H2O -> (11Z,14Z)-eicosadienoic acid + cholesterol + H+ | lysosome | 3.1.1.13 | Lip3 | -
Steryl-ester acylhydrolase | cholesterol-ester-11-docose + H2O -> cholesterol + cis-cetoleic acid + H+ | lysosome | 3.1.1.13 | Lip3 | -
Steryl-ester acylhydrolase | cholesterol-ester-11-eico + H2O -> cholesterol + cis-gondoic acid + H+ | lysosome | 3.1.1.13 | Lip3 | -
Steryl-ester acylhydrolase | cholesterol-ester-12,15,18,21-tetracosa + H2O -> 12,15,18,21-tetracosatetraenoic acid + cholesterol + H+ | lysosome | 3.1.1.13 | Lip3 | -
Steryl-ester acylhydrolase | cholesterol-ester-13,16,19-doco + H2O -> 13,16,19-docosatrienoic acid + cholesterol + H+ | lysosome | 3.1.1.13 | Lip3 | -
Steryl-ester acylhydrolase | cholesterol-ester-13,16-docosa + H2O -> (13Z,16Z)-docosadienoic acid + cholesterol + H+ | lysosome | 3.1.1.13 | Lip3 | -
Steryl-ester acylhydrolase | cholesterol-ester-13-docose + H2O -> cholesterol + cis-erucic acid + H+ | lysosome | 3.1.1.13 | Lip3 | -
Steryl-ester acylhydrolase | cholesterol-ester-13-eicose + H2O -> (13Z)-eicosenoic acid + cholesterol + H+ | lysosome | 3.1.1.13 | Lip3 | -
Steryl-ester acylhydrolase | cholesterol-ester-13-octade + H2O -> (13Z)-octadecenoic acid + cholesterol + H+ | lysosome | 3.1.1.13 | Lip3 | -
Steryl-ester acylhydrolase | cholesterol-ester-15-tetra + H2O -> cholesterol + H+ + nervonic acid | lysosome | 3.1.1.13 | Lip3 | -
Steryl-ester acylhydrolase | cholesterol-ester-4,7,10,13,16,19-doco + H2O -> cholesterol + DHA + H+ | lysosome | 3.1.1.13 | Lip3 | -
Steryl-ester acylhydrolase | cholesterol-ester-4,7,10,13,16-docosa + H2O -> (4Z,7Z,10Z,13Z,16Z)-DPA + cholesterol + H+ | lysosome | 3.1.1.13 | Lip3 | -
Steryl-ester acylhydrolase | cholesteryl (5Z,8Z,11Z,14Z,17Z)-eicosapentaenoate + H2O -> cholesterol + EPA + H+ | lysosome | 3.1.1.13 | Lip3 | -
Steryl-ester acylhydrolase | cholesterol-ester-5,8,11-eico + H2O -> cholesterol + H+ + mead acid | lysosome | 3.1.1.13 | Lip3 | -
Steryl-ester acylhydrolase | cholesterol-ester-5-tetra + H2O -> cholesterol + H+ + physeteric acid | lysosome | 3.1.1.13 | Lip3 | -
Steryl-ester acylhydrolase | cholesterol-ester-6,9,12,15,18,21-tetra + H2O -> (6Z,9Z,12Z,15Z,18Z,21Z)-THA + cholesterol + H+ | lysosome | 3.1.1.13 | Lip3 | -
Steryl-ester acylhydrolase | cholesterol-ester-6,9,12,15,18-tetraco + H2O -> (6Z,9Z,12Z,15Z,18Z)-TPA + cholesterol + H+ | lysosome | 3.1.1.13 | Lip3 | -
Steryl-ester acylhydrolase | cholesterol-ester-6,9,12,15-octa + H2O -> cholesterol + H+ + stearidonic acid | lysosome | 3.1.1.13 | Lip3 | -
Steryl-ester acylhydrolase | cholesterol-ester-6,9-octa + H2O -> (6Z,9Z)-octadecadienoic acid + cholesterol + H+ | lysosome | 3.1.1.13 | Lip3 | -
Steryl-ester acylhydrolase | cholesterol-ester-7,10,13,16,19-docosa + H2O -> cholesterol + DPA + H+ | lysosome | 3.1.1.13 | Lip3 | -
Steryl-ester acylhydrolase | cholesterol-ester-7,10,13,16-docosa + H2O -> adrenic acid + cholesterol + H+ | lysosome | 3.1.1.13 | Lip3 | -
Steryl-ester acylhydrolase | cholesterol-ester-7-hexa + H2O -> 7-palmitoleic acid + cholesterol + H+ | lysosome | 3.1.1.13 | Lip3 | -
Steryl-ester acylhydrolase | cholesterol-ester-7-octade + H2O -> (7Z)-octadecenoic acid + cholesterol + H+ | lysosome | 3.1.1.13 | Lip3 | -
Steryl-ester acylhydrolase | cholesterol-ester-7-tetrade + H2O -> (7Z)-tetradecenoic acid + cholesterol + H+ | lysosome | 3.1.1.13 | Lip3 | -
Steryl-ester acylhydrolase | cholesterol-ester-8,11,14,17-eico + H2O -> cholesterol + H+ + omega-3-arachidonic acid | lysosome | 3.1.1.13 | Lip3 | -
Steryl-ester acylhydrolase | cholesterol-ester-8,11-eico + H2O -> 8,11-eicosadienoic acid + cholesterol + H+ | lysosome | 3.1.1.13 | Lip3 | -
Steryl-ester acylhydrolase | cholesterol-ester-9,12,15,18,21-tetra + H2O -> (9Z,12Z,15Z,18Z,21Z)-TPA + cholesterol + H+ | lysosome | 3.1.1.13 | Lip3 | -
Steryl-ester acylhydrolase | cholesterol-ester-9,12,15,18-tetraco + H2O -> (9Z,12Z,15Z,18Z)-TTA + cholesterol + H+ | lysosome | 3.1.1.13 | Lip3 | -
Steryl-ester acylhydrolase | cholesterol-ester-9-eicose + H2O -> 9-eicosenoic acid + cholesterol + H+ | lysosome | 3.1.1.13 | Lip3 | -
Steryl-ester acylhydrolase | cholesterol-ester-9-heptade + H2O -> 9-heptadecylenic acid + cholesterol + H+ | lysosome | 3.1.1.13 | Lip3 | -
Steryl-ester acylhydrolase | cholesterol-ester-9-octa + H2O -> cholesterol + elaidate + H+ | lysosome | 3.1.1.13 | Lip3 | -
Steryl-ester acylhydrolase | cholesterol-ester-9-tetrade + H2O -> (9E)-tetradecenoic acid + cholesterol + H+ | lysosome | 3.1.1.13 | Lip3 | -
Steryl-ester acylhydrolase | cholesterol-ester-arach + H2O -> arachidonate + cholesterol + H+ | lysosome | 3.1.1.13 | Lip3 | 11230747, 8112342
Steryl-ester acylhydrolase | cholesterol-ester-cis-vac + H2O -> cholesterol + cis-vaccenic acid + H+ | lysosome | 3.1.1.13 | Lip3 | -
Steryl-ester acylhydrolase | cholesterol-ester-dihomo-gamma + H2O -> cholesterol + dihomo-gamma-linolenate + H+ | lysosome | 3.1.1.13 | Lip3 | -
Steryl-ester acylhydrolase | cholesterol-ester-docosa + H2O -> behenic acid + cholesterol + H+ | lysosome | 3.1.1.13 | Lip3 | -
Steryl-ester acylhydrolase | cholesterol-ester-eico + H2O -> cholesterol + eicosanoate + H+ | lysosome | 3.1.1.13 | Lip3 | -
Steryl-ester acylhydrolase | cholesterol-ester-gamma-lin + H2O -> cholesterol + gamma-linolenate + H+ | lysosome | 3.1.1.13 | Lip3 | -
Steryl-ester acylhydrolase | cholesterol-ester-heneico + H2O -> cholesterol + H+ + heneicosanoic acid | lysosome | 3.1.1.13 | Lip3 | -
Steryl-ester acylhydrolase | cholesterol-ester-hepta + H2O -> cholesterol + H+ + margaric acid | lysosome | 3.1.1.13 | Lip3 | -
Steryl-ester acylhydrolase | cholesterol-ester-hexacosa + H2O -> cerotic acid + cholesterol + H+ | lysosome | 3.1.1.13 | Lip3 | -
Steryl-ester acylhydrolase | cholesterol-ester-hexecose + H2O -> cholesterol + H+ + ximenic acid | lysosome | 3.1.1.13 | Lip3 | -
Steryl-ester acylhydrolase | cholesterol-ester-laur + H2O -> cholesterol + H+ + lauric acid | lysosome | 3.1.1.13 | Lip3 | -
Steryl-ester acylhydrolase | cholesterol-ester-lin + H2O -> cholesterol + H+ + linoleate | lysosome | 3.1.1.13 | Lip3 | 11230747, 8112342
Steryl-ester acylhydrolase | cholesterol-ester-linolen + H2O -> cholesterol + H+ + linolenate | lysosome | 3.1.1.13 | Lip3 | -
Steryl-ester acylhydrolase | cholesterol-ester-myrist + H2O -> cholesterol + H+ + myristic acid | lysosome | 3.1.1.13 | Lip3 | -
cholesterol-ester plasma pool to cholesterol-ester-10,13,16,19-docosa conversion | cholesterol-ester plasma pool <-> 0.0001 cholesterol-ester-10,13,16,19-docosa + 0.0001 cholesterol-ester-10,13,16-docosa + 0.0001 cholesterol-ester-10-hepta + 0.0001 cholesterol-ester-11,14,17-eico + 0.0001 cholesterol-ester-11,14-eicosa + 0.0001 cholesterol-ester-11-docose + 0.0001 cholesterol-ester-11-eico + 0.0001 cholesterol-ester-12,15,18,21-tetracosa + 0.0001 cholesterol-ester-13,16,19-doco + 0.0001 cholesterol-ester-13,16-docosa + 0.0001 cholesterol-ester-13-docose + 0.0001 cholesterol-ester-13-eicose + 0.0001 cholesterol-ester-13-octade + 0.0001 cholesterol-ester-15-tetra + 0.0041 cholesterol-ester-4,7,10,13,16,19-doco + 0.0001 cholesterol-ester-4,7,10,13,16-docosa + 0.0071 cholesteryl (5Z,8Z,11Z,14Z,17Z)-eicosapentaenoate + 0.0001 cholesterol-ester-5,8,11-eico + 0.0001 cholesterol-ester-5-tetra + 0.0001 cholesterol-ester-6,9,12,15,18,21-tetra + 0.0001 cholesterol-ester-6,9,12,15,18-tetraco + 0.0001 cholesterol-ester-6,9,12,15-octa + 0.0001 cholesterol-ester-6,9-octa + 0.0001 cholesterol-ester-7,10,13,16,19-docosa + 0.0001 cholesterol-ester-7,10,13,16-docosa + 0.0406 cholesterol-ester-7-hexa + 0.0001 cholesterol-ester-7-octade + 0.0001 cholesterol-ester-7-tetrade + 0.0001 cholesterol-ester-8,11,14,17-eico + 0.0001 cholesterol-ester-8,11-eico + 0.0001 cholesterol-ester-9,12,15,18,21-tetra + 0.0001 cholesterol-ester-9,12,15,18-tetraco + 0.0001 cholesterol-ester-9-eicose + 0.0001 cholesterol-ester-9-heptade + 0.0001 cholesterol-ester-9-octa + 0.0001 cholesterol-ester-9-tetrade + 0.0518 cholesterol-ester-arach + 0.0001 cholesterol-ester-cis-vac + 0.005 cholesterol-ester-dihomo-gamma + 0.0001 cholesterol-ester-docosa + 0.0001 cholesterol-ester-eico + 0.0001 cholesterol-ester-gamma-lin + 0.0001 cholesterol-ester-heneico + 0.0001 cholesterol-ester-hepta + 0.0001 cholesterol-ester-hexacosa + 0.0001 cholesterol-ester-hexecose + 0.0001 cholesterol-ester-laur + 0.5254 cholesterol-ester-lin + 0.0061 cholesterol-ester-linolen + 0.0081 cholesterol-ester-myrist + 0.0001 cholesterol-ester-nanode + 0.1958 cholesterol-ester-ol + 0.138 cholesterol-ester-palm + 0.0001 cholesterol-ester-palmn + 0.0001 cholesterol-ester-penta + 0.0132 cholesterol-ester-stea + 0.0001 cholesterol-ester-tetraco + 0.0001 cholesterol-ester-trico + 0.0001 cholesterol-ester-tridec | endoplasmic reticulum | - | - | -
Steryl-ester acylhydrolase | cholesterol-ester-10,13,16,19-docosa + H2O -> 10,13,16,19-docosatetraenoic acid + cholesterol + H+ | endoplasmic reticulum | 3.1.1.13 | Lip3 | -
Acyl-CoA:cholesterol O-acyltransferase | cholesterol + lauroyl-CoA -> cholesterol-ester-laur + CoA | endoplasmic reticulum | 2.3.1.26 | CG8112 | -
Steryl-ester acylhydrolase | cholesterol-ester-laur + H2O -> cholesterol + H+ + lauric acid | endoplasmic reticulum | 3.1.1.13 | Lip3 | -
Acyl-CoA:cholesterol O-acyltransferase | cholesterol + tridecanoyl-CoA -> cholesterol-ester-tridec + CoA | endoplasmic reticulum | 2.3.1.26 | CG8112 | -
Steryl-ester acylhydrolase | cholesterol-ester-tridec + H2O -> cholesterol + H+ + tridecylic acid | endoplasmic reticulum | 3.1.1.13 | Lip3 | -
Acyl-CoA:cholesterol O-acyltransferase | cholesterol + myristoyl-CoA -> cholesterol-ester-myrist + CoA | endoplasmic reticulum | 2.3.1.26 | CG8112 | -
Steryl-ester acylhydrolase | cholesterol-ester-myrist + H2O -> cholesterol + H+ + myristic acid | endoplasmic reticulum | 3.1.1.13 | Lip3 | -
Acyl-CoA:cholesterol O-acyltransferase | (9E)-tetradecenoyl-CoA + cholesterol -> cholesterol-ester-9-tetrade + CoA | endoplasmic reticulum | 2.3.1.26 | CG8112 | -
Steryl-ester acylhydrolase | cholesterol-ester-9-tetrade + H2O -> (9E)-tetradecenoic acid + cholesterol + H+ | endoplasmic reticulum | 3.1.1.13 | Lip3 | -
Acyl-CoA:cholesterol O-acyltransferase | (7Z)-tetradecenoyl-CoA + cholesterol -> cholesterol-ester-7-tetrade + CoA | endoplasmic reticulum | 2.3.1.26 | CG8112 | -
Steryl-ester acylhydrolase | cholesterol-ester-7-tetrade + H2O -> (7Z)-tetradecenoic acid + cholesterol + H+ | endoplasmic reticulum | 3.1.1.13 | Lip3 | -
Acyl-CoA:cholesterol O-acyltransferase | 5-tetradecenoyl-CoA + cholesterol -> cholesterol-ester-5-tetra + CoA | endoplasmic reticulum | 2.3.1.26 | CG8112 | -
Steryl-ester acylhydrolase | cholesterol-ester-5-tetra + H2O -> cholesterol + H+ + physeteric acid | endoplasmic reticulum | 3.1.1.13 | Lip3 | -
Acyl-CoA:cholesterol O-acyltransferase | cholesterol + pentadecanoyl-CoA -> cholesterol-ester-penta + CoA | endoplasmic reticulum | 2.3.1.26 | CG8112 | -
Steryl-ester acylhydrolase | cholesterol-ester-penta + H2O -> cholesterol + H+ + pentadecylic acid | endoplasmic reticulum | 3.1.1.13 | Lip3 | -
Acyl-CoA:cholesterol O-acyltransferase | cholesterol + palmitoyl-CoA -> cholesterol-ester-palm + CoA | endoplasmic reticulum | 2.3.1.26 | CG8112 | 2760547, 7822296, 9242919
Steryl-ester acylhydrolase | cholesterol-ester-palm + H2O -> cholesterol + H+ + palmitate | endoplasmic reticulum | 3.1.1.13 | Lip3 | 11230747, 8112342
Acyl-CoA:cholesterol O-acyltransferase | 7-hexadecenoyl-CoA + cholesterol -> cholesterol-ester-7-hexa + CoA | endoplasmic reticulum | 2.3.1.26 | CG8112 | -
Steryl-ester acylhydrolase | cholesterol-ester-7-hexa + H2O -> 7-palmitoleic acid + cholesterol + H+ | endoplasmic reticulum | 3.1.1.13 | Lip3 | -
Acyl-CoA:cholesterol O-acyltransferase | cholesterol + palmitoleoyl-CoA -> cholesterol-ester-palmn + CoA | endoplasmic reticulum | 2.3.1.26 | CG8112 | 2760547, 7822296, 9242919
Steryl-ester acylhydrolase | cholesterol-ester-palmn + H2O -> cholesterol + H+ + palmitolate | endoplasmic reticulum | 3.1.1.13 | Lip3 | 11230747, 8112342
Acyl-CoA:cholesterol O-acyltransferase | cholesterol + heptadecanoyl-CoA -> cholesterol-ester-hepta + CoA | endoplasmic reticulum | 2.3.1.26 | CG8112 | -
Steryl-ester acylhydrolase | cholesterol-ester-hepta + H2O -> cholesterol + H+ + margaric acid | endoplasmic reticulum | 3.1.1.13 | Lip3 | -
Acyl-CoA:cholesterol O-acyltransferase | (10Z)-heptadecenoyl-CoA + cholesterol -> cholesterol-ester-10-hepta + CoA | endoplasmic reticulum | 2.3.1.26 | CG8112 | -
Steryl-ester acylhydrolase | cholesterol-ester-10-hepta + H2O -> (10Z)-heptadecenoic acid + cholesterol + H+ | endoplasmic reticulum | 3.1.1.13 | Lip3 | -
Acyl-CoA:cholesterol O-acyltransferase | 9-heptadecenoyl-CoA + cholesterol -> cholesterol-ester-9-heptade + CoA | endoplasmic reticulum | 2.3.1.26 | CG8112 | -
Steryl-ester acylhydrolase | cholesterol-ester-9-heptade + H2O -> 9-heptadecylenic acid + cholesterol + H+ | endoplasmic reticulum | 3.1.1.13 | Lip3 | -
Acyl-CoA:cholesterol O-acyltransferase | cholesterol + stearoyl-CoA -> cholesterol-ester-stea + CoA | endoplasmic reticulum | 2.3.1.26 | CG8112 | 2760547, 7822296, 9242919
Steryl-ester acylhydrolase | cholesterol-ester-stea + H2O -> cholesterol + H+ + stearate | endoplasmic reticulum | 3.1.1.13 | Lip3 | 11230747, 8112342
Acyl-CoA:cholesterol O-acyltransferase | (13Z)-octadecenoyl-CoA + cholesterol -> cholesterol-ester-13-octade + CoA | endoplasmic reticulum | 2.3.1.26 | CG8112 | -
Steryl-ester acylhydrolase | cholesterol-ester-13-octade + H2O -> (13Z)-octadecenoic acid + cholesterol + H+ | endoplasmic reticulum | 3.1.1.13 | Lip3 | -
Acyl-CoA:cholesterol O-acyltransferase | cholesterol + cis-vaccenoyl-CoA -> cholesterol-ester-cis-vac + CoA | endoplasmic reticulum | 2.3.1.26 | CG8112 | -
Steryl-ester acylhydrolase | cholesterol-ester-cis-vac + H2O -> cholesterol + cis-vaccenic acid + H+ | endoplasmic reticulum | 3.1.1.13 | Lip3 | -
Acyl-CoA:cholesterol O-acyltransferase | cholesterol + oleoyl-CoA -> cholesterol-ester-ol + CoA | endoplasmic reticulum | 2.3.1.26 | CG8112 | 2760547, 7822296, 9242919
Steryl-ester acylhydrolase | cholesterol-ester-ol + H2O -> cholesterol + H+ + oleate | endoplasmic reticulum | 3.1.1.13 | Lip3 | 11230747, 8112342
Acyl-CoA:cholesterol O-acyltransferase | (9E)-octadecenoyl-CoA + cholesterol -> cholesterol-ester-9-octa + CoA | endoplasmic reticulum | 2.3.1.26 | CG8112 | -
Steryl-ester acylhydrolase | cholesterol-ester-9-octa + H2O -> cholesterol + elaidate + H+ | endoplasmic reticulum | 3.1.1.13 | Lip3 | -
Acyl-CoA:cholesterol O-acyltransferase | (7Z)-octadecenoyl-CoA + cholesterol -> cholesterol-ester-7-octade + CoA | endoplasmic reticulum | 2.3.1.26 | CG8112 | -
Steryl-ester acylhydrolase | cholesterol-ester-7-octade + H2O -> (7Z)-octadecenoic acid + cholesterol + H+ | endoplasmic reticulum | 3.1.1.13 | Lip3 | -
Acyl-CoA:cholesterol O-acyltransferase | (6Z,9Z)-octadecadienoyl-CoA + cholesterol -> cholesterol-ester-6,9-octa + CoA | endoplasmic reticulum | 2.3.1.26 | CG8112 | -
Steryl-ester acylhydrolase | cholesterol-ester-6,9-octa + H2O -> (6Z,9Z)-octadecadienoic acid + cholesterol + H+ | endoplasmic reticulum | 3.1.1.13 | Lip3 | -
Acyl-CoA:cholesterol O-acyltransferase | cholesterol + nonadecanoyl-CoA -> cholesterol-ester-nanode + CoA | endoplasmic reticulum | 2.3.1.26 | CG8112 | -
Steryl-ester acylhydrolase | cholesterol-ester-nanode + H2O -> cholesterol + H+ + nonadecylic acid | endoplasmic reticulum | 3.1.1.13 | Lip3 | -
Acyl-CoA:cholesterol O-acyltransferase | cholesterol + eicosanoyl-CoA -> cholesterol-ester-eico + CoA | endoplasmic reticulum | 2.3.1.26 | CG8112 | -
Steryl-ester acylhydrolase | cholesterol-ester-eico + H2O -> cholesterol + eicosanoate + H+ | endoplasmic reticulum | 3.1.1.13 | Lip3 | -
Acyl-CoA:cholesterol O-acyltransferase | (13Z)-eicosenoyl-CoA + cholesterol -> cholesterol-ester-13-eicose + CoA | endoplasmic reticulum | 2.3.1.26 | CG8112 | -
Steryl-ester acylhydrolase | cholesterol-ester-13-eicose + H2O -> (13Z)-eicosenoic acid + cholesterol + H+ | endoplasmic reticulum | 3.1.1.13 | Lip3 | -
Acyl-CoA:cholesterol O-acyltransferase | (11Z)-eicosenoyl-CoA + cholesterol -> cholesterol-ester-11-eico + CoA | endoplasmic reticulum | 2.3.1.26 | CG8112 | -
Steryl-ester acylhydrolase | cholesterol-ester-11-eico + H2O -> cholesterol + cis-gondoic acid + H+ | endoplasmic reticulum | 3.1.1.13 | Lip3 | -
Acyl-CoA:cholesterol O-acyltransferase | 9-eicosenoyl-CoA + cholesterol -> cholesterol-ester-9-eicose + CoA | endoplasmic reticulum | 2.3.1.26 | CG8112 | -
Steryl-ester acylhydrolase | cholesterol-ester-9-eicose + H2O -> 9-eicosenoic acid + cholesterol + H+ | endoplasmic reticulum | 3.1.1.13 | Lip3 | -
Acyl-CoA:cholesterol O-acyltransferase | (8Z,11Z)-eicosadienoyl-CoA + cholesterol -> cholesterol-ester-8,11-eico + CoA | endoplasmic reticulum | 2.3.1.26 | CG8112 | -
Steryl-ester acylhydrolase | cholesterol-ester-8,11-eico + H2O -> 8,11-eicosadienoic acid + cholesterol + H+ | endoplasmic reticulum | 3.1.1.13 | Lip3 | -
Acyl-CoA:cholesterol O-acyltransferase | (5Z,8Z,11Z)-eicosatrienoyl-CoA + cholesterol -> cholesterol-ester-5,8,11-eico + CoA | endoplasmic reticulum | 2.3.1.26 | CG8112 | -
Steryl-ester acylhydrolase | cholesterol-ester-5,8,11-eico + H2O -> cholesterol + H+ + mead acid | endoplasmic reticulum | 3.1.1.13 | Lip3 | -
Acyl-CoA:cholesterol O-acyltransferase | cholesterol + heneicosanoyl-CoA -> cholesterol-ester-heneico + CoA | endoplasmic reticulum | 2.3.1.26 | CG8112 | -
Steryl-ester acylhydrolase | cholesterol-ester-heneico + H2O -> cholesterol + H+ + heneicosanoic acid | endoplasmic reticulum | 3.1.1.13 | Lip3 | -
Acyl-CoA:cholesterol O-acyltransferase | cholesterol + docosanoyl-CoA -> cholesterol-ester-docosa + CoA | endoplasmic reticulum | 2.3.1.26 | CG8112 | -
Steryl-ester acylhydrolase | cholesterol-ester-docosa + H2O -> behenic acid + cholesterol + H+ | endoplasmic reticulum | 3.1.1.13 | Lip3 | -
Acyl-CoA:cholesterol O-acyltransferase | (13Z)-docosenoyl-CoA + cholesterol -> cholesterol-ester-13-docose + CoA | endoplasmic reticulum | 2.3.1.26 | CG8112 | -
Steryl-ester acylhydrolase | cholesterol-ester-13-docose + H2O -> cholesterol + cis-erucic acid + H+ | endoplasmic reticulum | 3.1.1.13 | Lip3 | -
Acyl-CoA:cholesterol O-acyltransferase | (11Z)-docosenoyl-CoA + cholesterol -> cholesterol-ester-11-docose + CoA | endoplasmic reticulum | 2.3.1.26 | CG8112 | -
Steryl-ester acylhydrolase | cholesterol-ester-11-docose + H2O -> cholesterol + cis-cetoleic acid + H+ | endoplasmic reticulum | 3.1.1.13 | Lip3 | -
Acyl-CoA:cholesterol O-acyltransferase | cholesterol + tricosanoyl-CoA -> cholesterol-ester-trico + CoA | endoplasmic reticulum | 2.3.1.26 | CG8112 | -
Steryl-ester acylhydrolase | cholesterol-ester-trico + H2O -> cholesterol + H+ + tricosanoic acid | endoplasmic reticulum | 3.1.1.13 | Lip3 | -
Acyl-CoA:cholesterol O-acyltransferase | cholesterol + tetracosanoyl-CoA -> cholesterol-ester-tetraco + CoA | endoplasmic reticulum | 2.3.1.26 | CG8112 | -
Steryl-ester acylhydrolase | cholesterol-ester-tetraco + H2O -> cholesterol + H+ + lignocerate | endoplasmic reticulum | 3.1.1.13 | Lip3 | -
Acyl-CoA:cholesterol O-acyltransferase | (15Z)-tetracosenoyl-CoA + cholesterol -> cholesterol-ester-15-tetra + CoA | endoplasmic reticulum | 2.3.1.26 | CG8112 | -
Steryl-ester acylhydrolase | cholesterol-ester-15-tetra + H2O -> cholesterol + H+ + nervonic acid | endoplasmic reticulum | 3.1.1.13 | Lip3 | -
Acyl-CoA:cholesterol O-acyltransferase | cholesterol + hexacosanoyl-CoA -> cholesterol-ester-hexacosa + CoA | endoplasmic reticulum | 2.3.1.26 | CG8112 | -
Steryl-ester acylhydrolase | cholesterol-ester-hexacosa + H2O -> cerotic acid + cholesterol + H+ | endoplasmic reticulum | 3.1.1.13 | Lip3 | -
Acyl-CoA:cholesterol O-acyltransferase | cholesterol + hexacosenoyl-CoA -> cholesterol-ester-hexecose + CoA | endoplasmic reticulum | 2.3.1.26 | CG8112 | -
Steryl-ester acylhydrolase | cholesterol-ester-hexecose + H2O -> cholesterol + H+ + ximenic acid | endoplasmic reticulum | 3.1.1.13 | Lip3 | -
Acyl-CoA:cholesterol O-acyltransferase | cholesterol + linolenoyl-CoA -> cholesterol-ester-linolen + CoA | endoplasmic reticulum | 2.3.1.26 | CG8112 | 2760547, 7822296, 9242919
Steryl-ester acylhydrolase | cholesterol-ester-linolen + H2O -> cholesterol + H+ + linolenate | endoplasmic reticulum | 3.1.1.13 | Lip3 | 11230747, 8112342
Acyl-CoA:cholesterol O-acyltransferase | (6Z,9Z,12Z,15Z)-octadecatetraenoyl-CoA + cholesterol -> cholesterol-ester-6,9,12,15-octa + CoA | endoplasmic reticulum | 2.3.1.26 | CG8112 | -
Steryl-ester acylhydrolase | cholesterol-ester-6,9,12,15-octa + H2O -> cholesterol + H+ + stearidonic acid | endoplasmic reticulum | 3.1.1.13 | Lip3 | -
Acyl-CoA:cholesterol O-acyltransferase | (8Z,11Z,14Z,17Z)-eicosatetraenoyl-CoA + cholesterol -> cholesterol-ester-8,11,14,17-eico + CoA | endoplasmic reticulum | 2.3.1.26 | CG8112 | -
Steryl-ester acylhydrolase | cholesterol-ester-8,11,14,17-eico + H2O -> cholesterol + H+ + omega-3-arachidonic acid | endoplasmic reticulum | 3.1.1.13 | Lip3 | -
Acyl-CoA:cholesterol O-acyltransferase | (5Z,8Z,11Z,14Z,17Z)-eicosapentaenoyl-CoA + cholesterol -> cholesteryl (5Z,8Z,11Z,14Z,17Z)-eicosapentaenoate + CoA | endoplasmic reticulum | 2.3.1.26 | CG8112 | -
Steryl-ester acylhydrolase | cholesteryl (5Z,8Z,11Z,14Z,17Z)-eicosapentaenoate + H2O -> cholesterol + EPA + H+ | endoplasmic reticulum | 3.1.1.13 | Lip3 | -
Acyl-CoA:cholesterol O-acyltransferase | (7Z,10Z,13Z,16Z,19Z)-docosapentaenoyl-CoA + cholesterol -> cholesterol-ester-7,10,13,16,19-docosa + CoA | endoplasmic reticulum | 2.3.1.26 | CG8112 | -
Steryl-ester acylhydrolase | cholesterol-ester-7,10,13,16,19-docosa + H2O -> cholesterol + DPA + H+ | endoplasmic reticulum | 3.1.1.13 | Lip3 | -
Acyl-CoA:cholesterol O-acyltransferase | (9Z,12Z,15Z,18Z,21Z)-tetracosapentaenoyl-CoA + cholesterol -> cholesterol-ester-9,12,15,18,21-tetra + CoA | endoplasmic reticulum | 2.3.1.26 | CG8112 | -
Steryl-ester acylhydrolase | cholesterol-ester-9,12,15,18,21-tetra + H2O -> (9Z,12Z,15Z,18Z,21Z)-TPA + cholesterol + H+ | endoplasmic reticulum | 3.1.1.13 | Lip3 | -
Acyl-CoA:cholesterol O-acyltransferase | (6Z,9Z,12Z,15Z,18Z,21Z)-tetracosahexaenoyl-CoA + cholesterol -> cholesterol-ester-6,9,12,15,18,21-tetra + CoA | endoplasmic reticulum | 2.3.1.26 | CG8112 | -
Steryl-ester acylhydrolase | cholesterol-ester-6,9,12,15,18,21-tetra + H2O -> (6Z,9Z,12Z,15Z,18Z,21Z)-THA + cholesterol + H+ | endoplasmic reticulum | 3.1.1.13 | Lip3 | -
Acyl-CoA:cholesterol O-acyltransferase | (4Z,7Z,10Z,13Z,16Z,19Z)-docosahexaenoyl-CoA + cholesterol -> cholesterol-ester-4,7,10,13,16,19-doco + CoA | endoplasmic reticulum | 2.3.1.26 | CG8112 | -
Steryl-ester acylhydrolase | cholesterol-ester-4,7,10,13,16,19-doco + H2O -> cholesterol + DHA + H+ | endoplasmic reticulum | 3.1.1.13 | Lip3 | -
Acyl-CoA:cholesterol O-acyltransferase | (11Z,14Z,17Z)-eicosatrienoyl-CoA + cholesterol -> cholesterol-ester-11,14,17-eico + CoA | endoplasmic reticulum | 2.3.1.26 | CG8112 | -
Steryl-ester acylhydrolase | cholesterol-ester-11,14,17-eico + H2O -> (11Z,14Z,17Z)-eicosatrienoic acid + cholesterol + H+ | endoplasmic reticulum | 3.1.1.13 | Lip3 | -
Acyl-CoA:cholesterol O-acyltransferase | 13,16,19-docosatrienoyl-CoA + cholesterol -> cholesterol-ester-13,16,19-doco + CoA | endoplasmic reticulum | 2.3.1.26 | CG8112 | -
Steryl-ester acylhydrolase | cholesterol-ester-13,16,19-doco + H2O -> 13,16,19-docosatrienoic acid + cholesterol + H+ | endoplasmic reticulum | 3.1.1.13 | Lip3 | -
Acyl-CoA:cholesterol O-acyltransferase | 10,13,16,19-docosatetraenoyl-CoA + cholesterol -> cholesterol-ester-10,13,16,19-docosa + CoA | endoplasmic reticulum | 2.3.1.26 | CG8112 | -
Acyl-CoA:cholesterol O-acyltransferase | 12,15,18,21-tetracosatetraenoyl-CoA + cholesterol -> cholesterol-ester-12,15,18,21-tetracosa + CoA | endoplasmic reticulum | 2.3.1.26 | CG8112 | -
Steryl-ester acylhydrolase | cholesterol-ester-12,15,18,21-tetracosa + H2O -> 12,15,18,21-tetracosatetraenoic acid + cholesterol + H+ | endoplasmic reticulum | 3.1.1.13 | Lip3 | -
Acyl-CoA:cholesterol O-acyltransferase | cholesterol + linoleoyl-CoA -> cholesterol-ester-lin + CoA | endoplasmic reticulum | 2.3.1.26 | CG8112 | 2760547, 7822296, 9242919
Steryl-ester acylhydrolase | cholesterol-ester-lin + H2O -> cholesterol + H+ + linoleate | endoplasmic reticulum | 3.1.1.13 | Lip3 | 11230747, 8112342
Acyl-CoA:cholesterol O-acyltransferase | cholesterol + gamma-linolenoyl-CoA -> cholesterol-ester-gamma-lin + CoA | endoplasmic reticulum | 2.3.1.26 | CG8112 | 2760547, 7822296, 9242919
Steryl-ester acylhydrolase | cholesterol-ester-gamma-lin + H2O -> cholesterol + gamma-linolenate + H+ | endoplasmic reticulum | 3.1.1.13 | Lip3 | 11230747, 8112342
Acyl-CoA:cholesterol O-acyltransferase | cholesterol + dihomo-gamma-linolenoyl-CoA -> cholesterol-ester-dihomo-gamma + CoA | endoplasmic reticulum | 2.3.1.26 | CG8112 | -
Steryl-ester acylhydrolase | cholesterol-ester-dihomo-gamma + H2O -> cholesterol + dihomo-gamma-linolenate + H+ | endoplasmic reticulum | 3.1.1.13 | Lip3 | -
Acyl-CoA:cholesterol O-acyltransferase | arachidonoyl-CoA + cholesterol -> cholesterol-ester-arach + CoA | endoplasmic reticulum | 2.3.1.26 | CG8112 | 2760547, 7822296, 9242919
Steryl-ester acylhydrolase | cholesterol-ester-arach + H2O -> arachidonate + cholesterol + H+ | endoplasmic reticulum | 3.1.1.13 | Lip3 | 11230747, 8112342
Acyl-CoA:cholesterol O-acyltransferase | (7Z,10Z,13Z,16Z)-docosatetraenoyl-CoA + cholesterol -> cholesterol-ester-7,10,13,16-docosa + CoA | endoplasmic reticulum | 2.3.1.26 | CG8112 | -
Steryl-ester acylhydrolase | cholesterol-ester-7,10,13,16-docosa + H2O -> adrenic acid + cholesterol + H+ | endoplasmic reticulum | 3.1.1.13 | Lip3 | -
Acyl-CoA:cholesterol O-acyltransferase | (9Z,12Z,15Z,18Z)-tetracosatetraenoyl-CoA + cholesterol -> cholesterol-ester-9,12,15,18-tetraco + CoA | endoplasmic reticulum | 2.3.1.26 | CG8112 | -
Steryl-ester acylhydrolase | cholesterol-ester-9,12,15,18-tetraco + H2O -> (9Z,12Z,15Z,18Z)-TTA + cholesterol + H+ | endoplasmic reticulum | 3.1.1.13 | Lip3 | -
Acyl-CoA:cholesterol O-acyltransferase | (6Z,9Z,12Z,15Z,18Z)-tetracosapentaenoyl-CoA + cholesterol -> cholesterol-ester-6,9,12,15,18-tetraco + CoA | endoplasmic reticulum | 2.3.1.26 | CG8112 | -
Steryl-ester acylhydrolase | cholesterol-ester-6,9,12,15,18-tetraco + H2O -> (6Z,9Z,12Z,15Z,18Z)-TPA + cholesterol + H+ | endoplasmic reticulum | 3.1.1.13 | Lip3 | -
Acyl-CoA:cholesterol O-acyltransferase | (4Z,7Z,10Z,13Z,16Z)-docosapentaenoyl-CoA + cholesterol -> cholesterol-ester-4,7,10,13,16-docosa + CoA | endoplasmic reticulum | 2.3.1.26 | CG8112 | -
Steryl-ester acylhydrolase | cholesterol-ester-4,7,10,13,16-docosa + H2O -> (4Z,7Z,10Z,13Z,16Z)-DPA + cholesterol + H+ | endoplasmic reticulum | 3.1.1.13 | Lip3 | -
Acyl-CoA:cholesterol O-acyltransferase | (11Z,14Z)-eicosadienoyl-CoA + cholesterol -> cholesterol-ester-11,14-eicosa + CoA | endoplasmic reticulum | 2.3.1.26 | CG8112 | -
Steryl-ester acylhydrolase | cholesterol-ester-11,14-eicosa + H2O -> (11Z,14Z)-eicosadienoic acid + cholesterol + H+ | endoplasmic reticulum | 3.1.1.13 | Lip3 | -
Acyl-CoA:cholesterol O-acyltransferase | (13Z,16Z)-docosadienoyl-CoA + cholesterol -> cholesterol-ester-13,16-docosa + CoA | endoplasmic reticulum | 2.3.1.26 | CG8112 | -
Steryl-ester acylhydrolase | cholesterol-ester-13,16-docosa + H2O -> (13Z,16Z)-docosadienoic acid + cholesterol + H+ | endoplasmic reticulum | 3.1.1.13 | Lip3 | -
Acyl-CoA:cholesterol O-acyltransferase | 10,13,16-docosatrienoyl-CoA + cholesterol -> cholesterol-ester-10,13,16-docosa + CoA | endoplasmic reticulum | 2.3.1.26 | CG8112 | -
Steryl-ester acylhydrolase | cholesterol-ester-10,13,16-docosa + H2O -> (10Z,13Z,16Z)-docosatrienoic acid + cholesterol + H+ | endoplasmic reticulum | 3.1.1.13 | Lip3 | -
Steryl-ester acylhydrolase | cholesterol-ester-tridec + H2O -> cholesterol + H+ + tridecylic acid | lysosome | 3.1.1.13 | Lip3 | -
Steryl-ester acylhydrolase | cholesterol-ester-penta + H2O -> cholesterol + H+ + pentadecylic acid | lysosome | 3.1.1.13 | Lip3 | -
Steryl-ester acylhydrolase | cholesterol-ester-palm + H2O -> cholesterol + H+ + palmitate | lysosome | 3.1.1.13 | Lip3 | 11230747, 8112342
Steryl-ester acylhydrolase | cholesterol-ester-palmn + H2O -> cholesterol + H+ + palmitolate | lysosome | 3.1.1.13 | Lip3 | -
Steryl-ester acylhydrolase | cholesterol-ester-stea + H2O -> cholesterol + H+ + stearate | lysosome | 3.1.1.13 | Lip3 | 11230747, 8112342
Steryl-ester acylhydrolase | cholesterol-ester-ol + H2O -> cholesterol + H+ + oleate | lysosome | 3.1.1.13 | Lip3 | 11230747, 8112342
Steryl-ester acylhydrolase | cholesterol-ester-nanode + H2O -> cholesterol + H+ + nonadecylic acid | lysosome | 3.1.1.13 | Lip3 | -
Steryl-ester acylhydrolase | cholesterol-ester-trico + H2O -> cholesterol + H+ + tricosanoic acid | lysosome | 3.1.1.13 | Lip3 | -
Steryl-ester acylhydrolase | cholesterol-ester-tetraco + H2O -> cholesterol + H+ + lignocerate | lysosome | 3.1.1.13 | Lip3 | -

Genes: Lip3, CG8112

Subsystem: Formation and hydrolysis of cholesterol esters